# Cell cycle organisation > mitosis and meiosis > meiotic recombination > meiotic initiation > chromosome axis protein (ASY4)

Organism: Pisum sativum
Source: MapMan bin assignment (PLAZA 5.0)

Genes assigned to this bin (1):
- Psat7g113640

Identifier: 13.3.5.1.6
Parent bin: Cell cycle organisation > mitosis and meiosis > meiotic recombination > meiotic initiation
